Ergosterol biosynthesis in Trichoderma reesei QM6a

Class: Steroid metabolism. Proteins placed by automatic annotation (unreviewed entries).

Other members. Genes: TRIREDRAFT_74379 (G0R783)
